Shewanella_hanedai_NWS_MAG_00004__testmultiplegenomes_RAST_fbamodel_SEED_model (TheMEMOLab/SalmonMicrobialGenomeAtlas_SMGA): Glycerolipid metabolism
Organism: Shewanella hanedai
3 reactions and 4 genes.
The model file names no subsystems; reactions are grouped by the subsystem or pathway that their identifiers have in BiGG, VMH, KEGG or MetaCyc, so a group may be only a fragment of its pathway.

reaction | equation | compartment | EC | gene rule | PMID
rxn00615_c0: ATP:glycerol 3-phosphotransferase | ATP + Glycerol -> ADP + H+ + Glycerol-3-phosphate | cytosol_0 | 2.7.1.30 | Shewanella_hanedai_NWS_MAG_00004__testmultiplegenomes.RAST.CDS.1486 or Shewanella_hanedai_NWS_MAG_00004__testmultiplegenomes.RAST.CDS.939 | -
rxn00763_c0: Glycerol:NAD+ oxidoreductase | NAD + Glycerol <-> NADH + H+ + D-Glyceraldehyde | cytosol_0 | 1.1.1.-, 1.1.1.1, 1.1.1.21 | Shewanella_hanedai_NWS_MAG_00004__testmultiplegenomes.RAST.CDS.2184 | -
rxn01286_c0: D-Glyceraldehyde:NAD+ oxidoreductase | H2O + NAD + D-Glyceraldehyde -> NADH + 2 H+ + Glycerate | cytosol_0 | 1.2.1.3 | Shewanella_hanedai_NWS_MAG_00004__testmultiplegenomes.RAST.CDS.1314 | -